Pseudomonas nunensis In5
========================

Carbohydrate-active enzymes of this genome, by CAZy family (locus or protein name [GenBank protein]).
Taxonomy ID: 2961896
Lineage: cellular organisms; Bacteria; Pseudomonadati; Pseudomonadota; Gammaproteobacteria; Pseudomonadales; Pseudomonadaceae; Pseudomonas
Glycoside Hydrolases (GH) in 37 proteins; GlycosylTransferases (GT) in 52 proteins; Polysaccharide Lyases (PL) in 3 proteins; Carbohydrate Esterases (CE) in 4 proteins; Auxiliary Activitys (AA) in 1 proteins; Carbohydrate-Binding Modules (CBM) in 9 proteins

GH3 (2): NK667_17520 (NagZ) [UTO17876.1]; NK667_20655 (BglX) [UTO12571.1]
GH13 (5): NK667_12290 [UTO17091.1]; NK667_12350 (TreS) [UTO17103.1]; NK667_12355 [UTO17104.1]; NK667_01255 (TreC) [UTO15022.1]; NK667_16020 (TreS) [UTO11705.1]
GH15 (1): NK667_05395 [UTO15792.1]
GH17 (1): NK667_18910 [UTO12238.1]
GH17+GT2 (1): NK667_21680 [UTO12766.1]
GH19 (1): NK667_21280 [UTO12690.1]
GH23 (4): NK667_04175 [UTO15569.1]; NK667_07345 [UTO16152.1]; NK667_22135 (MltF) [UTO12855.1]; NK667_17585 [UTO11987.1]
GH23+CBM50+CBM50 (1): NK667_13655 [UTO17346.1]
GH24 (1): NK667_17150 [UTO11907.1]
GH50 (1): NK667_20980 [UTO12633.1]
GH73 (1): NK667_19405 (FlgJ) [UTO12333.1]
GH77 (1): NK667_12285 (MalQ) [UTO17090.1]
GH102 (1): NK667_29745 [UTO14285.1]
GH103 (2): NK667_31535 (MltB) [UTO14615.1]; NK667_31570 [UTO14621.1]
GH186 (2): NK667_25315 [UTO13461.1]; NK667_21950 [UTO12818.1]
GHnc (5): NK667_13210 [UTO17263.1]; NK667_11740 [UTO16983.1]; NK667_17390 [UTO11951.1]; NK667_03585 (MltG) [UTO15458.1]; NK667_31540 [UTO14616.1]
GT1 (1): NK667_09720 [UTO16607.1]
GT2 (14): NK667_10540 (ArnC) [UTO16758.1]; NK667_07550 [UTO16192.1]; NK667_04015 [UTO15539.1]; NK667_20245 (fragment) [UTO17894.1]; NK667_12320 [UTO17097.1]; NK667_07545 [UTO16191.1]; NK667_04055 [UTO15546.1]; NK667_04670 [UTO15663.1]; NK667_22340 (Alg8) [UTO17902.1]; NK667_24745 [UTO13348.1]; NK667_25310 (MdoH) [UTO13460.1]; NK667_19345 [UTO12322.1]; NK667_26345 (PgaC) [UTO13654.1]; NK667_24990 [UTO13396.1]
GT2+GT2 (1): NK667_19390 [UTO12330.1]
GT4 (15): NK667_04040 [UTO15544.1]; NK667_04025 [UTO15541.1]; NK667_07560 [UTO16194.1]; NK667_04035 [UTO15543.1]; NK667_02110 [UTO15187.1]; NK667_24770 [UTO13353.1]; NK667_27565 [UTO13881.1]; NK667_27570 [UTO13882.1]; NK667_17375 [UTO11948.1]; NK667_27600 [UTO13888.1]; NK667_27560 [UTO13880.1]; NK667_27605 [UTO13889.1]; NK667_24805 [UTO13360.1]; NK667_22720 [UTO12966.1]; NK667_24750 [UTO13349.1]
GT5 (1): NK667_12275 (GlgA) [UTO17088.1]
GT9 (2): NK667_24810 (WaaC) [UTO13361.1]; NK667_24815 (WaaF) [UTO13362.1]
GT19 (1): NK667_21565 (LpxB) [UTO12744.1]
GT28 (1): NK667_00630 (MurG) [UTO14904.1]
GT30 (1): NK667_24685 (WaaA) [UTO13336.1]
GT35 (1): NK667_25435 [UTO13484.1]
GT44 (1): NK667_24085 (fragment) [UTO17911.1]
GT51 (2): NK667_25155 [UTO13429.1]; NK667_29420 (MtgA) [UTO14223.1]
GT83 (2): NK667_10575 (ArnT) [UTO16765.1]; NK667_10525 (ArnT) [UTO16755.1]
GT84+GH189+GH94 (1): NK667_10820 [UTO16810.1]
GT104 (1): NK667_04275 (EarP) [UTO15589.1]
GT119 (1): NK667_00625 (FtsW) [UTO17754.1]
GT121 (2): NK667_24735 [UTO13346.1]; NK667_07555 [UTO16193.1]
GTnc (3): NK667_09450 [UTO16558.1]; NK667_11690 [UTO16974.1]; NK667_19320 (PseG) [UTO12317.1]
PL5 (1): NK667_22370 [UTO17904.1]
PL7 (2): NK667_07100 [UTO16107.1]; NK667_29810 [UTO14298.1]
CE4 (1): NK667_18355 (PuuE) [UTO12135.1]
CE4+GH153 (1): NK667_26350 (PgaB) [UTO13655.1]
CE9 (1): NK667_22095 (NagA) [UTO12847.1]
CE11 (1): NK667_00660 (LpxC) [UTO14910.1]
AA10 (1): NK667_06805 [UTO16052.1]
CBM48+GH13 (4): NK667_04540 (GlgX) [UTO15640.1]; NK667_12345 (GlgB) [UTO17102.1]; NK667_12300 (GlgX) [UTO17093.1]; NK667_12280 (TreZ) [UTO17089.1]
CBM50 (4): NK667_24540 [UTO17913.1]; NK667_27140 [UTO13801.1]; NK667_25805 (LysM) [UTO13555.1]; NK667_21480 [UTO12728.1]